A KEGG organism pathway
Organism: Staphylococcus nepalensis (Prokaryotes > Bacteria > Bacilli > Staphylococcus)
The steps and any description are KEGG's general ones. This genome's genes are matched to them by orthology.

[Genes]
BJD96_07030: endonuclease III [K10773; EC 3.2.2.-, 4.2.99.18]
BJD96_11990: uracil-DNA glycosylase [K03648; EC 3.2.2.27]
BJD96_05025: A/G-specific adenine glycosylase [K03575; EC 3.2.2.31]
BJD96_03135: 3-methyladenine DNA glycosylase [K03652; EC 3.2.2.21]
BJD96_05945: DNA-formamidopyrimidine glycosylase [K10563; EC 3.2.2.23, 4.2.99.18]
BJD96_01890: DNA-3-methyladenine glycosidase [K01247; EC 3.2.2.21]
BJD96_06060: DNA-3-methyladenine glycosylase [K01246; EC 3.2.2.20]
BJD96_06560: deoxyribonuclease IV [K01151; EC 3.1.21.2]
BJD96_05940: DNA polymerase I [K02335; EC 2.7.7.7]
BJD96_06190: single-stranded-DNA-specific exonuclease RecJ [K07462; EC 3.1.-.-]
ligA (BJD96_04855): DNA ligase (NAD(+)) LigA [K01972; EC 6.5.1.2]

Name of this pathway: Base excision repair - Staphylococcus nepalensis
KEGG pathway snl03410
Class: Genetic Information Processing > Replication and repair
